# Cell cycle organisation > mitosis and meiosis > meiotic recombination > DNA strand exchange > RAD51c-XRCC3 accessory DSB repair heterodimer > component RAD51C

Organism: Triticum aestivum
Source: MapMan bin assignment (PLAZA 5.0)

Genes assigned to this bin (3):
- LOC100192184 (DNA repair protein RAD51 homolog 3)
- LOC123052428 (DNA repair protein RAD51 homolog 3)
- LOC123188297 (DNA repair protein RAD51 homolog 3)

Identifier: 13.3.5.4.3.1
Parent bin: Cell cycle organisation > mitosis and meiosis > meiotic recombination > DNA strand exchange > RAD51c-XRCC3 accessory DSB repair heterodimer
